# DNA damage response > nonhomologous end-joining (NHEJ) repair > DNA ligase (LIG6)

Organism: Dioscorea dumetorum
Source: MapMan bin assignment (PLAZA 5.0)

Genes assigned to this bin (2):
- DDU613G0008
- DDU358G0003

Identifier: 14.4.5
Parent bin: DNA damage response > nonhomologous end-joining (NHEJ) repair
